EMBL GEMs Pseudoalteromonas translucida KMM 520: Lipids
Organism: Pseudoalteromonas translucida KMM 520
5 reactions and 2 genes.
The model file names no subsystems; reactions are grouped by the subsystem or pathway that their identifiers have in BiGG, VMH, KEGG or MetaCyc, so a group may be only a fragment of its pathway.

- Acetyl-CoA + Decanoyl CoA <-> 3-Oxododecanoyl-CoA + Coenzyme A in the cytosol. Acetyl CoA C acyltransferase  decanoyl CoA (EC 2.3.1.16), encoded by WP_058373438.1.
- Acetyl-CoA + Dodecanoyl CoA n C120CoA <-> 3-Oxotetradecanoyl-CoA + Coenzyme A in the cytosol. Acetyl CoA C acyltransferase  dodecanoyl CoA, encoded by WP_058373438.1.
- O2 + 2 2-Methylbutanoyl-CoA -> 2 H2O + 2 Trans-2-Methylbut-2-enoyl-CoA in the cytosol. Acyl CoA dehydrogenase  2 methylbutnoyl CoA (EC 1.3.99.2), encoded by WP_011328136.1.
- Nicotinamide adenine dinucleotide + Decanoyl CoA <-> Trans-Dec-2-enoyl-CoA + H+ + Nicotinamide adenine dinucleotide - reduced in the cytosol. Acyl CoA dehydrogenase  decanoyl CoA (EC 1.1.1, 1.3.99.3), encoded by WP_011328136.1.
- Nicotinamide adenine dinucleotide + Dodecanoyl CoA n C120CoA <-> H+ + Nicotinamide adenine dinucleotide - reduced + Trans Dodec 2 enoyl CoA in the cytosol. Acyl CoA dehydrogenase  dodecanoyl CoA, encoded by WP_011328136.1.